Phospholipid metabolism in Candidatus Planktophila sulfonica

Class: Lipid metabolism. Proteins placed by automatic annotation (unreviewed entries).

Other members. Genes: A1sIA56_03225 (A0A249KGU4), A1sIA56_04340 (A0A249KHF9)
